Lysine degradation - Desulfitobacterium hafniense DCB-2
KEGG pathway dhd00310
Organism: Desulfitobacterium hafniense DCB-2 (Prokaryotes > Bacteria > Clostridia > Desulfitobacterium)
Genes are placed on KEGG's reference pathway by orthology. The organism may not use every step.
Class: Metabolism > Amino acid metabolism

[Reactions]
- 5-Oxopentanoate <=> Glutarate. 5-Oxopentanoate + NAD+ + H2O <=> Glutarate + NADH + H+ (R02401, EC 1.2.1.20). Catalysed by succinate-semialdehyde dehydrogenase / glutarate-semialdehyde dehydrogenase: Dhaf_2634.
- Acetoacetyl-CoA => Acetyl-CoA. 2 Acetyl-CoA <=> CoA + Acetoacetyl-CoA (R00238, EC 2.3.1.9). Catalysed by acetyl-CoA C-acetyltransferase: Dhaf_0602, Dhaf_0609, Dhaf_2694, Dhaf_2857, Dhaf_3545.
- L-Lysine <=> D-Lysine (R00460, EC 5.1.1.10). Catalysed by amino-acid racemase: Dhaf_1262.
- Enzyme N6-(dihydrolipoyl)lysine => Enzyme N6-(lipoyl)lysine. Enzyme N6-(dihydrolipoyl)lysine + NAD+ <=> Enzyme N6-(lipoyl)lysine + NADH + H+ (R07618, EC 1.8.1.4). Catalysed by dihydrolipoyl dehydrogenase: Dhaf_4074.
- D-Lysine <=> 6-Amino-2-oxohexanoate. D-Lysine + 2-Oxo acid <=> 6-Amino-2-oxohexanoate + D-Amino acid (R02851, EC 2.6.1.21). Catalysed by D-alanine transaminase: Dhaf_4429.
- 4-Trimethylammoniobutanal => 4-Trimethylammoniobutanoate. 4-Trimethylammoniobutanal + NAD+ + H2O <=> 4-Trimethylammoniobutanoate + NADH + H+ (R03283, EC 1.2.1.3). Catalysed by aldehyde dehydrogenase (NAD+): Dhaf_2181.
